starch biosynthesis

Organism: Capsicum annuum
Source: CannuumCyc enzyme list, placed on PMN pathways by enzyme name (computationally predicted pathway/genome database)

Reaction steps:
1. β-D-fructofuranose 6-phosphate <=> α-D-glucose 6-phosphate (EC 5.3.1.9; PGLUCISOM-RXN)
   enzyme: glucose-6-phosphate isomerase, encoded by CA00g04630, CA00g62320, CA03g12360, CA03g12370
2. D-glucopyranose 6-phosphate <=> α-D-glucopyranose 1-phosphate (EC 5.4.2.2; PHOSPHOGLUCMUT-RXN)
   enzyme: phosphoglucomutase, encoded by CA11g09030, CA00g25940, CA01g17870, CA01g26390, CA03g16110
3. H+ + α-D-glucopyranose 1-phosphate + ATP => ADP-α-D-glucose + diphosphate (EC 2.7.7.27; GLUC1PADENYLTRANS-RXN)
   enzyme: glucose-1-phosphate adenylyltransferase, encoded by CA07g15620, CA00g10930, CA01g05120, CA01g24580, CA07g05920, CA09g08040
4. ADP-α-D-glucose + a (1→4)-α-D-glucan => ADP + a (1→4)-α-D-glucan (EC 2.4.1.21; GLYCOGENSYN-RXN)
   enzyme: glycogen synthase, encoded by CA02g24490, CA02g24500, CA02g12090, CA02g18280, CA02g28200, CA03g19930
5. a (1→4)-α-D-glucan => a (1,6)-α-D-glucosyl-(1,4)-α-glucan (EC 2.4.1.18; RXN-14371)
   enzyme: 1,4-alpha-glucan branching enzyme, encoded by CA04g22720, CA07g19740, CA09g01330
6. n (1,6)-α-D-glucosyl-(1,4)-α-glucan + n H2O => n maltooligosaccharide + n (1,6)-α-D-glucosyl-(1,4)-α-glucan (EC 3.2.1.68; RXN-14380)
   enzyme: Isoamylase, encoded by CA02g04380, CA00g94620, CA07g08840, CA07g08860, CA07g08880
7. n (1,6)-α-D-glucosyl-(1,4)-α-glucan => n amylopectin (RXN-14374; location: chloroplast stroma)
   no enzyme is linked to this step in the database
8. ADP-α-D-glucose + n (1→4)-α-D-glucan => ADP + n α-amylose (EC 2.4.1.242; RXN-14378)
   no enzyme is linked to this step in the database
   follows step 4
9. n α-amylose => n amylopectin (EC 2.4.1.18; RXN-14372)
   no enzyme is linked to this step in the database
10. n amylopectin + α-amylose => n starch (RXN-14373)
   no enzyme is linked to this step in the database
   follows step 8, 7

Genes (29): CA00g04630, CA00g62320, CA03g12360, CA03g12370, CA11g09030, CA00g25940, CA01g17870, CA01g26390, CA03g16110, CA07g15620, CA00g10930, CA01g05120, CA01g24580, CA07g05920, CA09g08040, CA02g24490, CA02g24500, CA02g12090, CA02g18280, CA02g28200, CA03g19930, CA04g22720, CA07g19740, CA09g01330, CA02g04380, CA00g94620, CA07g08840, CA07g08860, CA07g08880

Identifier: PWY-622
Pathway class: Glycogen and Starch Biosynthesis
Part of: superpathway of sucrose and starch metabolism I (non-photosynthetic tissue)
Linked pathways: 3-phospho-D-glycerate -> Calvin-Benson-Bassham cycle; β-D-fructofuranose 6-phosphate -> Calvin-Benson-Bassham cycle; starch -> starch degradation II
Expected taxonomic range: Rhodophyta; Cyanobacteriota; Viridiplantae
Evidence in the reference record: experimental
References: PMID 10929100, 18400487, 23393426, 18815382, 11208806, 21185717, 12239416

Summary (from the reference record of this pathway):
General Background Glycogen and starch, megadalton-sized glucose polymers, are the major reservoir of readily available energy and carbon compounds in most living organisms, ranging from archaea, eubacteria and yeasts, up to higher eukaryotes including plants and animals. Only parasites seem to lack enzymes for the metabolism of these compounds [PMID 12175798]. The linkages between the glucose units in glycogen are comprised of approximately 90% α-1,4 linkages, with the remainder being α-1,6 branch glucosyl linkages. The average chain length is about 12 to 14 glucose units. T he structure of starch in higher plants differs from that of glycogen in animals and bacteria in that amylopectin, a major component of starch, has a highly organized structure designated as tandem-cluster structure, in which the structural unit clusters are tandem-linked to form amylopectin molecules. The tandem-cluster structure of amylopectin is considered to be synthesized by concerted reactions catalyzed by three classes of enzymes, i.e. starch synthase, starch branching enzyme and starch debranching enzyme, each of which is composed of multiple isozymes having different contribution to the cluster structure. In contrast, it is generally accepted that glycogen can be synthesized by a single form of glycogen synthase and glycogen branching enzyme in animals and bacteria. Glycogen and starch synthases are classified in two large and distinct famillies: the mammalian and yeast enzymes utilize UDP-α-D-glucose as the glucosyl group donor (see glycogen biosynthesis), while bacterial and plant enzymes prefer ADP-α-D-glucose (see glycogen biosynthesis I (from ADP-D-Glucose) and starch biosynthesis). It has been reported that cyanobacteria synthesize glycogen while red algae produce floridean-starch with structure that is intermediate between starch and glycogen, and that green algae accumulate amylopectin-like polysaccharides. However, some cyanobacteria have distinct α-polyglucans (which were designated as semi-amylopectin), making them a transition point between glycogen and starch biosynthesis [PMID 15695453]. About This Pathway Starch is an α-glucan. Its counter part in animals is glycogen. There are two types of starch: amylose and amylopectin. Amylose contains up to several thousand α-glucosyl units linked almost exclusively in α(1->4) linkage with very few branches of α(1->6) linkage. Amylose accounts for 30% of starch. Amylopectin, on the other hand is a much more branched molecule and contains up to several million glucosyl residues. Amylopectin accounts for 70% of starch. Starch is synthesized in plastids, including chloroplasts in photosynthetic tissues and amyloplasts in non-photosynthetic tissues such as seeds, roots, and tubers. Starch synthesized in chloroplasts of photosynthetic tissues is degraded to hexoses during the dark period. The derived hexoses are exported to the cytosol and used in sucrose synthesis. But the majority of hexoses derived from starch degradation are converted to triose phosphate which is then transported to the cytosol for sucrose synthesis. Sucrose can be readily transported to non-photosynthetic tissues to support plant growth or for starch synthesis in amyloplasts. The starch biosynthesis pathway depicted here includes both chloroplast and amyloplast pathways. The starting point for chloroplast pathway is fructose-6-phosphate, a product of photosynthetic carbon fixation. The starting point for amyloplast pathway is glucose-1-phosphate, a product of sucrose degradation. Studies from potato, pea, and maize indicate that glucose-6-phosphate, in addition to glucose-1-phosphate, can be imported into the amyloplast and can serve as the starting point for starch biosynthesis [PMID 10929100].
